Aromatic Compounds Degradation, Toluene Pathway in Micromonospora rhizosphaerae DSM 45431
Subsystem of EMBL GEMs Micromonospora rhizosphaerae DSM 45431, a genome-scale metabolic model of Micromonospora rhizosphaerae DSM 45431. It holds 17 reactions and 8 genes.
The model file names no subsystems; reactions are grouped by the subsystem or pathway that their identifiers have in BiGG, VMH, KEGG or MetaCyc, so a group may be only a fragment of its pathway.

1. Catechol 2 3 dioxygenase (CAT23DOX), EC 1.13.11.2
   O2 + Catechol -> 2-Hydroxymuconate semialdehyde  (cytosol)

2. 2 Hydroxymuconate semialdehyde (HMSD), EC 1.2.1.85
   H2O + Nicotinamide adenine dinucleotide + 2-Hydroxymuconate semialdehyde -> 3 H+ + Nicotinamide adenine dinucleotide - reduced + 2-Hydroxymuconate  (cytosol)
   Genes: WP_091350261.1

3. 4 oxalocrotonate tautomerase (4OT), EC 5.3.2.6
   2-Hydroxymuconate <-> 4-oxalocrotonate  (cytosol)

4. 4 oxalocrotonate decarboxylase (4OD)
   H+ + 4-oxalocrotonate -> CO2 + 2-Oxopent-4-enoate  (cytosol)
   Genes: WP_091337031.1

5. 2 hydroxymuconic semi aldehyde (HMSH), EC 3.7.1.9
   H2O + 2-Hydroxymuconate semialdehyde -> Formate + 2 H+ + 2-Oxopent-4-enoate  (cytosol)
   Genes: WP_091349297.1

6. Toluene monooxygenase  pWW0 (PXMO), EC 1.14.13.-
   H+ + Nicotinamide adenine dinucleotide - reduced + O2 + P-methyltoluene -> H2O + Nicotinamide adenine dinucleotide + 4-methylbenzyl alcohol  (cytosol)
   Genes: WP_091336582.1 and WP_091340713.1

7. Benzyl alcohol dehydrogenase (4MBZALDH), EC 1.1.1.90
   Nicotinamide adenine dinucleotide + 4-methylbenzyl alcohol -> H+ + Nicotinamide adenine dinucleotide - reduced + P-methylbenzaldehyde  (cytosol)

8. Benzaldehyde dehydrogenase (4MBZDH), EC 1.2.1.28, 1.2.1.3, 1.2.1.7
   H2O + Nicotinamide adenine dinucleotide + P-methylbenzaldehyde -> 2 H+ + Nicotinamide adenine dinucleotide - reduced + P-toluate  (cytosol)
   Genes: WP_091344777.1

9. Benzoate 1 2 dioxygenase (PTOLDOX), EC 1.14.12.-
   H+ + Nicotinamide adenine dinucleotide - reduced + O2 + P-toluate -> Nicotinamide adenine dinucleotide + Cis-1,2-Dihydroxy-4-methylcyclohexa-3,5-diene-1-carboxylate  (cytosol)

10. 1 2 dihydrodihydroxybenzoate dehydrogenase (DH4MCHCDH), EC 1.3.1.67
   Nicotinamide adenine dinucleotide + Cis-1,2-Dihydroxy-4-methylcyclohexa-3,5-diene-1-carboxylate -> CO2 + Nicotinamide adenine dinucleotide - reduced + 4-Methylcatechol  (cytosol)

11. Catechol 2 3 dioxygenase (4MCAT23DOX), EC 1.13.11.2
   O2 + 4-Methylcatechol -> H+ + 2-Hydroxy-5-methyl-cis,cis-muconic semialdehyde  (cytosol)

12. 2 Hydroxymuconate semialdehyde (HMSD2), EC 1.2.1.85
   H2O + Nicotinamide adenine dinucleotide + 2-Hydroxy-5-methyl-cis,cis-muconic semialdehyde -> 2 H+ + Nicotinamide adenine dinucleotide - reduced + 2-Hydroxy-5-methyl-cis,cis-muconate  (cytosol)
   Genes: WP_091350261.1

13. 4 oxalocrotonate tautomerase  pXylene (4OT2), EC 5.3.2.6
   2-Hydroxy-5-methyl-cis,cis-muconate <-> 2-oxo-5-methyl-cis-muconate  (cytosol)

14. 4 oxalocrotonate decarboxylase p xylene (4OD2), EC 4.1.1.77
   H+ + 2-oxo-5-methyl-cis-muconate -> CO2 + 2-Hydroxy-cis-hex-2,4-dienoate  (cytosol)
   Genes: WP_091337031.1

15. 2 oxopent 4 enoate hydratase p xylene (OP4ENH2), EC 4.2.1.132
   H2O + 2-Hydroxy-cis-hex-2,4-dienoate -> 4-Hydroxy-2-oxohexanoic acid  (cytosol)
   Genes: WP_091347042.1

16. 4-hydroxy-2-oxopentanoate aldolase(p-xylene) (HOPNTAL2), EC 4.1.3.43
   4-Hydroxy-2-oxohexanoic acid -> Propanal + Pyruvate  (cytosol)
   Genes: WP_091347044.1

17. 2 hydroxymuconic semi aldehyde  p xylene (HMSH2), EC 3.7.1.9
   H2O + 2-Hydroxy-5-methyl-cis,cis-muconic semialdehyde -> Formate + H+ + 2-Hydroxy-cis-hex-2,4-dienoate  (cytosol)
   Genes: WP_091349297.1

Genes: WP_091344777.1, WP_091337031.1, WP_091350261.1, WP_091349297.1, WP_091347044.1, WP_091347042.1, WP_091336582.1, WP_091340713.1